Tetrahydrofolate interconversion in Candidatus Hamiltonella defensa 5AT (Acyrthosiphon pisum)

Class: One-carbon metabolism. Proteins placed by automatic annotation (unreviewed entries).

Member: glycine hydroxymethyltransferase (EC 2.1.2.1). Genes: glyA (HDEF_0160, C4K8U6)
  (6R)-5,10-methylene-5,6,7,8-tetrahydrofolate + glycine + H2O = (6S)-5,6,7,8-tetrahydrofolate + L-serine [RHEA:15481]
